Organism: Olea europaea var. sylvestris
Source: Oeuropaea_sylvestrisCyc enzyme list, placed on PMN pathways by enzyme name (computationally predicted pathway/genome database)

Reaction steps:
1. glycerone phosphate + NAD(P)H + H+ => sn-glycerol 3-phosphate + NAD(P)+ (EC 1.1.1.94)
   no enzyme is linked to this step in the database
2. an acyl-CoA + sn-glycerol 3-phosphate => a 2-lysophosphatidate + coenzyme A (EC 2.3.1.15)
   enzyme: acyl-CoA:sn-glycerol-3-phosphate 1-O-acyltransferase, encoded by Oeu030515.1, Oeu027094.2, Oeu024623.1, Oeu020057.1, Oeu015021.1, Oeu000060.1, Oeu039027.1, Oeu039026.1, Oeu046351.1, Oeu040039.1, Oeu049928.1, Oeu051847.1, Oeu009500.1
3. an acyl-CoA + a 2-lysophosphatidate => a phosphatidate + coenzyme A (EC 2.3.1.51)
   enzyme: acyl-CoA:1-acyl-sn-glycerol-3-phosphate 2-O-acyltransferase, encoded by Oeu025450.1, Oeu047750.1, Oeu020117.1, Oeu033777.1, Oeu054273.3, Oeu014324.1, Oeu030389.1, Oeu030387.1, Oeu064320.2, Oeu018010.1
4. CTP + a phosphatidate + H+ => a CDP-diacylglycerol + diphosphate (EC 2.7.7.41)
   enzyme: CTP:phosphatidate cytidyltransferase, encoded by Oeu032594.1, Oeu002608.1, Oeu007997.2, Oeu020733.1, Oeu056062.1, Oeu005823.1, Oeu039090.1
5. a CDP-diacylglycerol + sn-glycerol 3-phosphate => CMP + a phosphatidylglycerophosphate + H+ (EC 2.7.8.5)
   enzyme: phosphatidylglycerophosphate synthase, encoded by Oeu017251.1
6. a phosphatidylglycerophosphate + H2O => a phosphatidylglycerol + phosphate (EC 3.1.3.27)
   enzyme: phosphatidylglycerophosphatase, encoded by Oeu020065.1, Oeu040028.1

Genes (33): Oeu030515.1, Oeu027094.2, Oeu024623.1, Oeu020057.1, Oeu015021.1, Oeu000060.1, Oeu039027.1, Oeu039026.1, Oeu046351.1, Oeu040039.1, Oeu049928.1, Oeu051847.1, Oeu009500.1, Oeu025450.1, Oeu047750.1, Oeu020117.1, Oeu033777.1, Oeu054273.3, Oeu014324.1, Oeu030389.1, Oeu030387.1, Oeu064320.2, Oeu018010.1, Oeu032594.1, Oeu002608.1, Oeu007997.2, Oeu020733.1, Oeu056062.1, Oeu005823.1, Oeu039090.1, Oeu017251.1, Oeu020065.1, Oeu040028.1

The pathway described above is: phosphatidylglycerol biosynthesis II (non-plastidic)

Identifier: PWY4FS-8
Pathway class: Phosphatidylglycerol Biosynthesis
Sub-pathways: CDP-diacylglycerol biosynthesis I
Evidence in the reference record: computational

Summary (from the reference record of this pathway):
The biosynthesis of phosphatidylglycerol occurs at three subcellular locations, chloroplast, mitochondrion and ER. The chloroplastidic pathway (phosphatidylglycerol biosynthesis I (plastidic)) utilizes acyl-ACP as the acyl-donor [PMID 16774646], whereas the non-chloroplastidic pathway (depicted here) uses acyl-CoA as the acyl-donor.
